Iron-sulfur cluster biosynthesis in Cupriavidus taiwanensis LMG 19424

Class: Cofactor biosynthesis. Proteins placed by automatic annotation (unreviewed entries).

Member: cysteine desulfurase (EC 2.8.1.7). Genes: iscS (RALTA_A1139, B3R4B2)
  (sulfur carrier)-H + L-cysteine = (sulfur carrier)-SH + L-alanine [RHEA:43892]
